A KEGG organism pathway
Organism: Ovis canadensis (bighorn sheep) (Eukaryotes > Animals > Mammals > Artiodactyla)
Derived from the reference map by orthology, which does not show that the pathway is active here.
Only part of this genome's gene assignments is listed here.

[Interactions and regulation (reference wiring, genes placed by orthology)]
* IFNG activates IFNGR1/IFNGR2.
* IFNGR1/IFNGR2 activates STAT1.
* IFNGR1/IFNGR2 binds JAK1/JAK2.
* STAT1 induces expression of TBX21, IFNG and IL12RB1/IL12RB2.
* TBX21 induces expression of IFNG and IL12RB1/IL12RB2.
* TBX21 represses expression of IL4.
* TBX21 binds RUNX3.
* RBPJ induces expression of TBX21.
* The complex of NFKB1 + RELA induces expression of IFNG.
* IL12A/IL12B activates IL12RB1/IL12RB2.
* IL12RB1/IL12RB2 activates STAT4.
* IL12RB1/IL12RB2 binds JAK2 and TYK2.
* STAT4 induces expression of TBX21, IFNG and IL12RB1/IL12RB2.
* Calcium cation activates PPP3CB group (PPP3CB, PPP3CC, PPP3CA, PPP3R2, PPP3R1).
* PPP3CB group activates NFATC1/NFATC3 by dephosphorylation.
* NFATC1/NFATC3 induces expression of TBX21, IFNG, IL12RB1/IL12RB2, IL2RA, IL4R, IL4, IL2, IL5 and IL13.
* PLCG1 activates D-myo-Inositol 1,4,5-trisphosphate and Diacylglycerol.
* Diacylglycerol activates PRKCQ.
* PRKCQ indirectly activates CHUK/IKBKB/IKBKG.
* CHUK/IKBKB/IKBKG phosphorylates NFKBIB/NFKBIA.
* MAPK1/MAPK3 activates FOS by phosphorylation.
* FOS induces expression of TBX21, IFNG, IL12RB1/IL12RB2, IL2RA, IL4R, IL4, IL2, IL5 and IL13.
* NFKB1/RELA dissociates from NFKBIB/NFKBIA.
* NFKB1/RELA induces expression of TBX21, IFNG, IL12RB1/IL12RB2, IL2RA, IL4R, IL4, IL2, IL5 and IL13.
* IL2 activates IL2RA/IL2RB.
* IL2RA/IL2RB activates STAT5B/138447591 [STAT5A].
* IL2RA/IL2RB binds JAK1/JAK3.
* STAT5B/138447591 [STAT5A] induces expression of IL2RA, IL4R, IL4 and IL2.
* MAPK13/MAPK11/MAPK12 activates JUN by phosphorylation.
* JUN induces expression of TBX21, IFNG, IL12RB1/IL12RB2, IL2RA, IL4R, IL4, IL2, IL5 and IL13.
* MAPK8/MAPK9/MAPK10 activates JUN by phosphorylation.
* IL4 activates IL4R.
* IL4R activates STAT6.
* IL4R binds JAK1/JAK3.
* STAT6 induces expression of IL2RA, IL4R, IL4 and IL2.
* JAG1 activates NOTCH1/NOTCH2.
* NOTCH1/NOTCH2 activates RBPJ.
* RBPJ induces expression of IL4.

[Genes]
* PLCG1 (138417735): phosphatidylinositol phospholipase C, gamma-1 [K01116; EC 3.1.4.11]
* NFKB1 (138442363): nuclear factor NF-kappa-B p105 subunit [K02580]
* NFKBIB (138418851): NF-kappa-B inhibitor beta [K02581]
* NOTCH1 (138435365): Notch 1 [K02599]
* PPP3CB (138430154): serine/threonine-protein phosphatase 2B catalytic subunit [K04348; EC 3.1.3.16]
* PPP3CC (138433400): serine/threonine-protein phosphatase 2B catalytic subunit [K04348; EC 3.1.3.16]
* PPP3CA (138442368): serine/threonine-protein phosphatase 2B catalytic subunit [K04348; EC 3.1.3.16]
* MAPK1 (138422868): mitogen-activated protein kinase 1/3 [K04371; EC 2.7.11.24]
* MAPK3 (138428981): mitogen-activated protein kinase 1/3 [K04371; EC 2.7.11.24]
* FOS (138443198): proto-oncogene protein c-fos [K04379]
* MAPK8 (138430308): mitogen-activated protein kinase 8/9/10 (c-Jun N-terminal kinase) [K04440; EC 2.7.11.24]
* MAPK9 (138440071): mitogen-activated protein kinase 8/9/10 (c-Jun N-terminal kinase) [K04440; EC 2.7.11.24]
* MAPK10 (138442181): mitogen-activated protein kinase 8/9/10 (c-Jun N-terminal kinase) [K04440; EC 2.7.11.24]
* MAPK13 (138425840): p38 MAP kinase [K04441; EC 2.7.11.24]
* MAPK11 (138436199): p38 MAP kinase [K04441; EC 2.7.11.24]
* MAPK12 (138436200): p38 MAP kinase [K04441; EC 2.7.11.24]
* NFATC1 (138428491): nuclear factor of activated T-cells, cytoplasmic 1 [K04446]
* JAK2 (138433579): Janus kinase 2 [K04447; EC 2.7.10.2]
* JUN (138441758): transcription factor AP-1 [K04448]
* CHUK (138427568): inhibitor of nuclear factor kappa-B kinase subunit alpha [K04467; EC 2.7.11.10]
* IFNG (138438234): interferon gamma [K04687]
* NFKBIA (138423145): NF-kappa-B inhibitor alpha [K04734]
* RELA (138427043): transcription factor p65 [K04735]
* IL12RB1 (138440108): interleukin 12 receptor beta-1 [K05063]
* IL12RB2 (138442615): interleukin 12 receptor beta-2 [K05064]
* IL2RA (138417308): interleukin 2 receptor alpha [K05068]
* IL2RB (138437663): interleukin 2 receptor beta [K05069]
* IL4R (138429174): interleukin 4 receptor [K05071]
* IFNGR1 (138444889): interferon gamma receptor 1 [K05132]
* IFNGR2 (138418150): interferon gamma receptor 2 [K05133]
* IL12A (138435561): interleukin 12A [K05406]
* IL12B (138441473): interleukin 12B [K05425]
* IL5 (138441743): interleukin 5 [K05428]
* IL2 (138422502): interleukin 2 [K05429]
* IL4 (138441742): interleukin 4 [K05430]
* IL13 (138441106): interleukin 13 [K05435]
* DLL3 (138418130): delta [K06051]
* DLL4 (138444382): delta [K06051]
* DLL1 (138445420): delta [K06051]
* JAG1 (138417281): jagged-1 [K06052]
* RBPJ (138442456): recombining binding protein suppressor of hairless [K06053]
* PPP3R2 (138434517): serine/threonine-protein phosphatase 2B regulatory subunit [K06268]
* PPP3R1 (138436801): serine/threonine-protein phosphatase 2B regulatory subunit [K06268]
* CD3D (138421283): T-cell surface glycoprotein CD3 delta chain [K06450]
* CD3G (138421282): T-cell surface glycoprotein CD3 gamma chain [K06452]
* CD247 (138417631): CD3Z antigen, zeta polypeptide [K06453]
* CD4 (138436008): T-cell surface glycoprotein CD4 [K06454]
* IKBKB (138430744): inhibitor of nuclear factor kappa-B kinase subunit beta [K07209; EC 2.7.11.10]
* IKBKG (138930348): inhibitor of nuclear factor kappa-B kinase subunit gamma [K07210]
* RUNX3 (138433042): runt-related transcription factor 3 [K09279]
* TBX21 (138415115): T-box protein 21 [K10166]
* JAK1 (138442403): Janus kinase 1 [K11217; EC 2.7.10.2]
* JAK3 (138440116): Janus kinase 3 [K11218; EC 2.7.10.2]
* TYK2 (138440927): non-receptor tyrosine-protein kinase TYK2 [K11219; EC 2.7.10.2]
* STAT1 (138434050): signal transducer and activator of transcription 1 [K11220]
* STAT4 (138434052): signal transducer and activator of transcription 4 [K11222]
* 138447591: signal transducer and activator of transcription 5A [K11223]
* STAT5B (138447592): signal transducer and activator of transcription 5B [K11224]
* STAT6 (138437498): signal transducer and activator of transcription 6 [K11225]
* NFATC3 (138418629): nuclear factor of activated T-cells, cytoplasmic 3 [K17333]
* PRKCQ (138417315): novel protein kinase C theta type [K18052; EC 2.7.11.13]
* NOTCH2 (138446925): Notch 2 [K20994]

Name of this pathway: Th1 and Th2 cell differentiation - Ovis canadensis (bighorn sheep)
KEGG pathway ocan04658
Class: Organismal Systems > Immune system
